# Protein homeostasis > ubiquitin-proteasome system > ubiquitin-fold protein conjugation > Cullin-based ubiquitylation complexes > SKP1-CUL1-FBX (SCF) E3 ubiquitin ligase complexes > F-BOX substrate adaptor activities > substrate adaptor (UFO)

Organism: Cenchrus purpureus
Source: MapMan bin assignment (PLAZA 5.0)

Genes assigned to this bin (2):
- GWHGAORA029185
- GWHGAORA057281

Identifier: 19.2.2.8.1.4.1
Parent bin: Protein homeostasis > ubiquitin-proteasome system > ubiquitin-fold protein conjugation > Cullin-based ubiquitylation complexes > SKP1-CUL1-FBX (SCF) E3 ubiquitin ligase complexes > F-BOX substrate adaptor activities
